D-ribose degradation in Corynebacterium humireducens NBRC 106098 = DSM 45392

Class: Carbohydrate metabolism. Proteins placed by automatic annotation (unreviewed entries).

Sub-pathway: D-ribose 5-phosphate from beta-D-ribopyranose
Step 1 of 2: D-ribose pyranase (EC 5.4.99.62). Genes: rbsD (B842_09710, A0A0B5D4L3)
  beta-D-ribopyranose = beta-D-ribofuranose [RHEA:25432]
Step 2 of 2: ribokinase (EC 2.7.1.15). Genes: rbsK (B842_09705, A0A0B5D476)
  D-ribose + ATP = D-ribose 5-phosphate + ADP + H(+) [RHEA:13697]
